# Carbon fixation in photosynthetic organisms - Aquitalea magnusonii
KEGG pathway amah00710
Organism: Aquitalea magnusonii (Prokaryotes > Bacteria > Betaproteobacteria > Aquitalea)
Genes are placed on KEGG's reference pathway by orthology. The organism may not use every step.
Class: Metabolism > Energy metabolism

CAM (Crassulacean acid metabolism), dark (module M00168, complete in this genome):
1. Phosphoenolpyruvate + CO2 => Oxaloacetate. Orthophosphate + Oxaloacetate <=> H2O + Phosphoenolpyruvate + CO2 (R00345, EC 4.1.1.31). Catalysed by phosphoenolpyruvate carboxylase: DLM_4124.
2. Oxaloacetate => (S)-Malate. (S)-Malate + NAD+ <=> Oxaloacetate + NADH + H+ (R00342, EC 1.1.1.37). Catalysed by malate dehydrogenase: DLM_0346.

Reductive pentose phosphate cycle (Calvin cycle) (module M00165, partly present):
1. CO2 + D-Ribulose 1,5-bisphosphate => 3-Phospho-D-glycerate. Reaction R00024. No gene is listed for this step.
2. 3-Phospho-D-glycerate => 3-Phospho-D-glyceroyl phosphate. ATP + 3-Phospho-D-glycerate <=> ADP + 3-Phospho-D-glyceroyl phosphate (R01512, EC 2.7.2.3). Catalysed by phosphoglycerate kinase: DLM_4036.
3. 3-Phospho-D-glyceroyl phosphate => D-Glyceraldehyde 3-phosphate. D-Glyceraldehyde 3-phosphate + Orthophosphate + NAD+ <=> 3-Phospho-D-glyceroyl phosphate + NADH + H+ (R01061, EC 1.2.1.12). Catalysed by glyceraldehyde 3-phosphate dehydrogenase (phosphorylating): DLM_4037, DLM_3750.
4. D-Glyceraldehyde 3-phosphate <=> Glycerone phosphate (R01015, EC 5.3.1.1). Catalysed by triosephosphate isomerase (TIM): DLM_0047.
5. D-Glyceraldehyde 3-phosphate + Glycerone phosphate => D-Fructose 1,6-bisphosphate. D-Fructose 1,6-bisphosphate <=> Glycerone phosphate + D-Glyceraldehyde 3-phosphate (R01068, EC 4.1.2.13). Catalysed by fructose-bisphosphate aldolase, class II: DLM_4034.
6. D-Fructose 1,6-bisphosphate => D-Fructose 6-phosphate. D-Fructose 1,6-bisphosphate + H2O <=> D-Fructose 6-phosphate + Orthophosphate (R00762, EC 3.1.3.11). Catalysed by fructose-1,6-bisphosphatase I: DLM_2023.
7. D-Fructose 6-phosphate + D-Glyceraldehyde 3-phosphate <=> D-Erythrose 4-phosphate + D-Xylulose 5-phosphate (R01067, EC 2.2.1.1). Catalysed by transketolase: DLM_4038.
8. D-Erythrose 4-phosphate + Glycerone phosphate => Sedoheptulose 1,7-bisphosphate. Sedoheptulose 1,7-bisphosphate <=> Glycerone phosphate + D-Erythrose 4-phosphate (R01829, EC 4.1.2.13). Catalysed by fructose-bisphosphate aldolase, class II: DLM_4034.
9. From the product of step 7: D-Erythrose 4-phosphate + D-Fructose 6-phosphate => Sedoheptulose 7-phosphate + D-Glyceraldehyde 3-phosphate. Sedoheptulose 7-phosphate + D-Glyceraldehyde 3-phosphate <=> D-Erythrose 4-phosphate + D-Fructose 6-phosphate (R08575, EC 2.2.1.2). Catalysed by transaldolase: DLM_3745.
10. From the product of step 8: Sedoheptulose 1,7-bisphosphate => Sedoheptulose 7-phosphate. Reaction R01845. No gene is listed for this step.
11. Sedoheptulose 7-phosphate + D-Glyceraldehyde 3-phosphate <=> D-Ribose 5-phosphate + D-Xylulose 5-phosphate (R01641, EC 2.2.1.1). Catalysed by transketolase: DLM_4038.
12. D-Ribose 5-phosphate <=> D-Ribulose 5-phosphate (R01056, EC 5.3.1.6). Catalysed by ribose 5-phosphate isomerase A: DLM_0441.
13. From the product of step 11: D-Xylulose 5-phosphate => D-Ribulose 5-phosphate. D-Ribulose 5-phosphate <=> D-Xylulose 5-phosphate (R01529, EC 5.1.3.1). Catalysed by ribulose-phosphate 3-epimerase: DLM_1142.
14. D-Ribulose 5-phosphate => D-Ribulose 1,5-bisphosphate. Reaction R01523. No gene is listed for this step.

Further reactions:
* (S)-Malate <=> Pyruvate + CO2. (S)-Malate + NADP+ <=> Pyruvate + CO2 + NADPH + H+ (R00216, EC 1.1.1.40). Catalysed by malate dehydrogenase (oxaloacetate-decarboxylating)(NADP+): DLM_2071, DLM_0843, DLM_1936.

Modules complete in this genome:
* CAM (Crassulacean acid metabolism), dark (M00168)
